Oryzalexin A-F biosynthesis

Organism: Oryza sativa aus subgroup
Source: Plant Reactome R-OKA-1119371; GO: diterpene phytoalexin biosynthetic process (GO:0051502)

Inferred computationally, by protein orthology, from the curated rice pathway; names of forms and residue numbers follow that pathway's proteins.

Parent pathway: Secondary metabolism

Steps:

(1) ent-sandaracopimaradiene synthase
Equation: ent-copalyl diphosphate → ent-sandaracopimaradiene + PPi
Location: plastid stroma
Enzyme or catalyst: Os04t0611800-00, carbon-oxygen lyase activity, acting on phosphates (EC 4.2.3)
Where:
  ent-copalyl diphosphate = 5beta,9alpha,10alpha-labda-8(20),13-dien-15-yl diphosphate
  ent-sandaracopimaradiene = ent-sandaracopimara-8(14),15-diene

Genes (1): Os04t0611800-00